Path2Models BMID000000141088: Porphyrin and chlorophyll metabolism
Organism: Caenorhabditis briggsae
10 reactions and 15 genes.
The model assigns no subsystems; reactions are grouped by the KEGG pathway of their KEGG reaction, so a group may be only a fragment of its pathway. Arrows are two-way because the pipeline did not curate directions.

- bilirubin(2-) + 2 UDP-alpha-D-glucuronate(3-) <-> bis(beta-glucosyluronate)bilirubin + 2 UDP in the intracellular. UDPglucuronate beta-D-glucuronosyltransferase(acceptor-unspecific) (EC 2.4.1.17), encoded by CBG00090 or CBG00954 or CBG09373 or CBG17190 or CBG18047 or CBG23424. KEGG R02389.
- bis(beta-glucosyluronate)bilirubin + 2 H2O + 3 AH2 <-> 2 D-glucopyranuronate + 3 an oxidized electron acceptor + D-Urobilinogen in the intracellular. Bilirubin beta-diglucuronide glucuronosohydrolase (EC 1.-.-.-, 3.2.1.31), encoded by CBG19804. KEGG R04979.
- holocytochrome c <-> heme b + Apocytochrome c in the intracellular. Cytochrome c apocytochrome-c-lyase (EC 4.4.1.17), encoded by CBG02944. KEGG R02480.
- H2O + heme b + Farnesyl diphosphate <-> diphosphate(3-) + ferroheme o in the intracellular. protoheme IX farnesyltransferase (EC 2.5.1.-), encoded by CBG07915. KEGG R07411.
- ferroheme o <-> heme a in the intracellular. R07412, encoded by CBG02945. KEGG R07412.
- ATP + L-glutamate + tRNA(Glu) <-> diphosphate(3-) + AMP + L-glutamyl-tRNA(Glu) in the intracellular. L-glutamate:tRNA(Glu) ligase (AMP-forming) (EC 6.1.1.17, 6.1.1.24), encoded by CBG13545 or CBG21346. KEGG R05578.
- 2 H(+) + heme b <-> Fe(2+) + Protoporphyrin in the intracellular. protoheme ferro-lyase (protoporphyrin-forming) (EC 4.99.1.1), encoded by CBG20458. KEGG R00310.
- 4 H(+) + 4 Fe(2+) + dioxygen <-> 4 Fe(3+) + 2 H2O in the intracellular. Fe(II):oxygen oxidoreductase (EC 1.16.3.1), encoded by CBG12026. KEGG R00078.
- H(+) + ATP + Cob(I)yrinate a,c diamide <-> adenosylcob(III)yrinate a,c-diamide + triphosphate(4-) in the intracellular. ATP:cob(I)yrinic acid-a,c-diamide Cobeta-adenosyltransferase (EC 2.5.1.17), encoded by CBG18191. KEGG R05220.
- H(+) + cob(I)inamide + ATP <-> triphosphate(4-) + adenosylcobinamide in the intracellular. ATP:cobinamide Cobeta-adenosyltransferase (EC 2.5.1.17), encoded by CBG18191. KEGG R07268.

Genes: CBG19804, CBG00090, CBG00954, CBG09373, CBG17190, CBG18047, CBG23424, CBG02944, CBG07915, CBG20458, CBG12026, CBG13545, CBG21346, CBG18191, CBG02945